L-valine biosynthesis in Aspergillus vadensis CBS 113365

Class: Amino-acid biosynthesis. Proteins placed by automatic annotation (unreviewed entries).

Sub-pathway: L-valine from pyruvate
Step 1 of 4: acetolactate synthase (EC 2.2.1.6). Genes: BO88DRAFT_407830 (A0A319B4K5), BO88DRAFT_461663 (A0A319C1T6)
  2 pyruvate + H(+) = (2S)-2-acetolactate + CO2 [RHEA:25249]
Step 2 of 4: ketol-acid reductoisomerase (NADP(+)) (EC 1.1.1.86); ketol-acid reductoisomerase [NAD(P)(+)] (EC 1.1.1.383). Genes: BO88DRAFT_404870 (A0A319B8Y8)
  (2R)-2,3-dihydroxy-3-methylbutanoate + NADP(+) = (2S)-2-acetolactate + NADPH + H(+) [RHEA:22068]
  (2R,3R)-2,3-dihydroxy-3-methylpentanoate + NADP(+) = (S)-2-ethyl-2-hydroxy-3-oxobutanoate + NADPH + H(+) [RHEA:13493]
Step 3 of 4: dihydroxy-acid dehydratase (EC 4.2.1.9). Genes: BO88DRAFT_383894 (A0A319BG16)
  (2R)-2,3-dihydroxy-3-methylbutanoate = 3-methyl-2-oxobutanoate + H2O [RHEA:24809]
  (2R,3R)-2,3-dihydroxy-3-methylpentanoate = (S)-3-methyl-2-oxopentanoate + H2O [RHEA:27694]
Step 3 of 4: dihydroxy-acid dehydratase (EC 4.2.1.9). Genes: BO88DRAFT_366923 (A0A319B729), BO88DRAFT_401919 (A0A319BKP1)
  (2R,3R)-2,3-dihydroxy-3-methylpentanoate = (S)-3-methyl-2-oxopentanoate + H2O [RHEA:27694]
  (2R)-2,3-dihydroxy-3-methylbutanoate = 3-methyl-2-oxobutanoate + H2O [RHEA:24809]

Not placed at a step:
Other members. Genes: BO88DRAFT_432229 (A0A319BNF6)
